A KEGG organism pathway
Organism: Desulfolithobacter dissulfuricans (Prokaryotes > Bacteria > Thermodesulfobacteriota > Desulfolithobacter)
Genes are placed on KEGG's reference pathway by orthology. The organism may not use every step.

## Genes
  GF1_00040: molecular chaperone HtpG [K04079]
  GF1_05730: hypothetical protein [K13993]
  GF1_29280: heat-shock protein Hsp20 [K13993]

The pathway described above: Protein processing in endoplasmic reticulum - Desulfolithobacter dissulfuricans
KEGG pathway ddu04141
Class: Genetic Information Processing > Folding, sorting and degradation
